Glycosylphosphatidylinositol-anchor biosynthesis in Saitoella complicata NRRL Y-17804

Class: Glycolipid biosynthesis. Proteins placed by automatic annotation (unreviewed entries).

Member: lycopene beta-cyclase (EC 5.5.1.19). Genes: G7K_3457-t1 (A0A0E9NHX8)
  all-trans-lycopene = gamma-carotene [RHEA:32219]
  gamma-carotene = all-trans-beta-carotene [RHEA:32239]
Other members. Genes: G7K_0486-t1 (A0A0E9N956), G7K_0682-t1 (A0A0E9N9S4), G7K_0741-t1 (A0A0E9N9Y5), G7K_1518-t1 (A0A0E9ND23), G7K_2914-t1 (A0A0E9NFX7), G7K_3405-t1 (A0A0E9NH90), G7K_3719-t1 (A0A0E9NJJ1), G7K_4689-t1 (A0A0E9NMC0), G7K_5845-t1 (A0A0E9NPE6), G7K_6197-t1 (A0A0E9NR20), G7K_6816-t1 (A0A0E9NS74)
